Exchange/demand reaction in Lelliottia amnigena
Subsystem of Lelliottia_amnigena_S16_bc16_testmultiplegenomes (TheMEMOLab/SalmonMicrobialGenomeAtlas_SMGA), a genome-scale metabolic model of Lelliottia amnigena. It holds 155 reactions and 112 genes.

1. Demand for ATP, Cytosolic
   ATP + H2O => ADP + H+ + phosphate  (cytosol)

2. DNA replication
   => DNA replication  (cytosol)
   Genes: Lelliottia_amnigena_S16_bc16__testmultiplegenomes.RAST.CDS.1555 or (Lelliottia_amnigena_S16_bc16__testmultiplegenomes.RAST.CDS.2394 and Lelliottia_amnigena_S16_bc16__testmultiplegenomes.RAST.CDS.2392 and Lelliottia_amnigena_S16_bc16__testmultiplegenomes.RAST.CDS.2091 and Lelliottia_amnigena_S16_bc16__testmultiplegenomes.RAST.CDS.1377 and Lelliottia_amnigena_S16_bc16__testmultiplegenomes.RAST.CDS.4694 and Lelliottia_amnigena_S16_bc16__testmultiplegenomes.RAST.CDS.664 and Lelliottia_amnigena_S16_bc16__testmultiplegenomes.RAST.CDS.1154 and Lelliottia_amnigena_S16_bc16__testmultiplegenomes.RAST.CDS.2528 and Lelliottia_amnigena_S16_bc16__testmultiplegenomes.RAST.CDS.3966 and Lelliottia_amnigena_S16_bc16__testmultiplegenomes.RAST.CDS.1582 and Lelliottia_amnigena_S16_bc16__testmultiplegenomes.RAST.CDS.2395) or (Lelliottia_amnigena_S16_bc16__testmultiplegenomes.RAST.CDS.4467 or Lelliottia_amnigena_S16_bc16__testmultiplegenomes.RAST.CDS.4250) or Lelliottia_amnigena_S16_bc16__testmultiplegenomes.RAST.CDS.1710 or Lelliottia_amnigena_S16_bc16__testmultiplegenomes.RAST.CDS.1789 or Lelliottia_amnigena_S16_bc16__testmultiplegenomes.RAST.CDS.2966 or Lelliottia_amnigena_S16_bc16__testmultiplegenomes.RAST.CDS.3127

3. Protein biosynthesis
   => Protein biosynthesis  (cytosol)
   Genes: (Lelliottia_amnigena_S16_bc16__testmultiplegenomes.RAST.CDS.519 and Lelliottia_amnigena_S16_bc16__testmultiplegenomes.RAST.CDS.522 and Lelliottia_amnigena_S16_bc16__testmultiplegenomes.RAST.CDS.2396 and Lelliottia_amnigena_S16_bc16__testmultiplegenomes.RAST.CDS.521 and Lelliottia_amnigena_S16_bc16__testmultiplegenomes.RAST.CDS.2852 and Lelliottia_amnigena_S16_bc16__testmultiplegenomes.RAST.CDS.2273 and Lelliottia_amnigena_S16_bc16__testmultiplegenomes.RAST.CDS.2858 and Lelliottia_amnigena_S16_bc16__testmultiplegenomes.RAST.CDS.1972 and Lelliottia_amnigena_S16_bc16__testmultiplegenomes.RAST.CDS.2878 and Lelliottia_amnigena_S16_bc16__testmultiplegenomes.RAST.CDS.2947 and Lelliottia_amnigena_S16_bc16__testmultiplegenomes.RAST.CDS.1737 and Lelliottia_amnigena_S16_bc16__testmultiplegenomes.RAST.CDS.2859 and Lelliottia_amnigena_S16_bc16__testmultiplegenomes.RAST.CDS.2864 and Lelliottia_amnigena_S16_bc16__testmultiplegenomes.RAST.CDS.2865 and Lelliottia_amnigena_S16_bc16__testmultiplegenomes.RAST.CDS.3019 and Lelliottia_amnigena_S16_bc16__testmultiplegenomes.RAST.CDS.2851 and Lelliottia_amnigena_S16_bc16__testmultiplegenomes.RAST.CDS.2856 and Lelliottia_amnigena_S16_bc16__testmultiplegenomes.RAST.CDS.674 and Lelliottia_amnigena_S16_bc16__testmultiplegenomes.RAST.CDS.4058 and Lelliottia_amnigena_S16_bc16__testmultiplegenomes.RAST.CDS.890 and Lelliottia_amnigena_S16_bc16__testmultiplegenomes.RAST.CDS.2867 and (Lelliottia_amnigena_S16_bc16__testmultiplegenomes.RAST.CDS.1734 or Lelliottia_amnigena_S16_bc16__testmultiplegenomes.RAST.CDS.1735) and Lelliottia_amnigena_S16_bc16__testmultiplegenomes.RAST.CDS.1970 and Lelliottia_amnigena_S16_bc16__testmultiplegenomes.RAST.CDS.2862 and Lelliottia_amnigena_S16_bc16__testmultiplegenomes.RAST.CDS.2876 and Lelliottia_amnigena_S16_bc16__testmultiplegenomes.RAST.CDS.2861 and Lelliottia_amnigena_S16_bc16__testmultiplegenomes.RAST.CDS.2272 and Lelliottia_amnigena_S16_bc16__testmultiplegenomes.RAST.CDS.2884 and Lelliottia_amnigena_S16_bc16__testmultiplegenomes.RAST.CDS.4444 and (Lelliottia_amnigena_S16_bc16__testmultiplegenomes.RAST.CDS.3821 or Lelliottia_amnigena_S16_bc16__testmultiplegenomes.RAST.CDS.3822) and (Lelliottia_amnigena_S16_bc16__testmultiplegenomes.RAST.CDS.2873 or Lelliottia_amnigena_S16_bc16__testmultiplegenomes.RAST.CDS.1391) and (Lelliottia_amnigena_S16_bc16__testmultiplegenomes.RAST.CDS.2529 or Lelliottia_amnigena_S16_bc16__testmultiplegenomes.RAST.CDS.1392) and Lelliottia_amnigena_S16_bc16__testmultiplegenomes.RAST.CDS.3644 and Lelliottia_amnigena_S16_bc16__testmultiplegenomes.RAST.CDS.2844 and Lelliottia_amnigena_S16_bc16__testmultiplegenomes.RAST.CDS.3128 and Lelliottia_amnigena_S16_bc16__testmultiplegenomes.RAST.CDS.2869 and Lelliottia_amnigena_S16_bc16__testmultiplegenomes.RAST.CDS.2996 and Lelliottia_amnigena_S16_bc16__testmultiplegenomes.RAST.CDS.2163 and Lelliottia_amnigena_S16_bc16__testmultiplegenomes.RAST.CDS.4436 and Lelliottia_amnigena_S16_bc16__testmultiplegenomes.RAST.CDS.846 and (Lelliottia_amnigena_S16_bc16__testmultiplegenomes.RAST.CDS.1834 or Lelliottia_amnigena_S16_bc16__testmultiplegenomes.RAST.CDS.2802) and Lelliottia_amnigena_S16_bc16__testmultiplegenomes.RAST.CDS.2868 and Lelliottia_amnigena_S16_bc16__testmultiplegenomes.RAST.CDS.2854 and (Lelliottia_amnigena_S16_bc16__testmultiplegenomes.RAST.CDS.397 or Lelliottia_amnigena_S16_bc16__testmultiplegenomes.RAST.CDS.398) and Lelliottia_amnigena_S16_bc16__testmultiplegenomes.RAST.CDS.2853 and Lelliottia_amnigena_S16_bc16__testmultiplegenomes.RAST.CDS.520 and Lelliottia_amnigena_S16_bc16__testmultiplegenomes.RAST.CDS.2855 and (Lelliottia_amnigena_S16_bc16__testmultiplegenomes.RAST.CDS.1969 or Lelliottia_amnigena_S16_bc16__testmultiplegenomes.RAST.CDS.1968) and Lelliottia_amnigena_S16_bc16__testmultiplegenomes.RAST.CDS.2997 and Lelliottia_amnigena_S16_bc16__testmultiplegenomes.RAST.CDS.1152 and Lelliottia_amnigena_S16_bc16__testmultiplegenomes.RAST.CDS.2164 and Lelliottia_amnigena_S16_bc16__testmultiplegenomes.RAST.CDS.2871 and Lelliottia_amnigena_S16_bc16__testmultiplegenomes.RAST.CDS.2866 and Lelliottia_amnigena_S16_bc16__testmultiplegenomes.RAST.CDS.1346 and Lelliottia_amnigena_S16_bc16__testmultiplegenomes.RAST.CDS.2948 and Lelliottia_amnigena_S16_bc16__testmultiplegenomes.RAST.CDS.2875 and Lelliottia_amnigena_S16_bc16__testmultiplegenomes.RAST.CDS.2965 and Lelliottia_amnigena_S16_bc16__testmultiplegenomes.RAST.CDS.2874 and Lelliottia_amnigena_S16_bc16__testmultiplegenomes.RAST.CDS.2206 and Lelliottia_amnigena_S16_bc16__testmultiplegenomes.RAST.CDS.2205 and Lelliottia_amnigena_S16_bc16__testmultiplegenomes.RAST.CDS.2860 and Lelliottia_amnigena_S16_bc16__testmultiplegenomes.RAST.CDS.2857 and Lelliottia_amnigena_S16_bc16__testmultiplegenomes.RAST.CDS.1599 and Lelliottia_amnigena_S16_bc16__testmultiplegenomes.RAST.CDS.524 and Lelliottia_amnigena_S16_bc16__testmultiplegenomes.RAST.CDS.2870 and Lelliottia_amnigena_S16_bc16__testmultiplegenomes.RAST.CDS.3647 and Lelliottia_amnigena_S16_bc16__testmultiplegenomes.RAST.CDS.3739 and (Lelliottia_amnigena_S16_bc16__testmultiplegenomes.RAST.CDS.3495 or Lelliottia_amnigena_S16_bc16__testmultiplegenomes.RAST.CDS.3496) and Lelliottia_amnigena_S16_bc16__testmultiplegenomes.RAST.CDS.2863 and Lelliottia_amnigena_S16_bc16__testmultiplegenomes.RAST.CDS.2843 and Lelliottia_amnigena_S16_bc16__testmultiplegenomes.RAST.CDS.3336) or (Lelliottia_amnigena_S16_bc16__testmultiplegenomes.RAST.CDS.1577 or Lelliottia_amnigena_S16_bc16__testmultiplegenomes.RAST.CDS.1578) or Lelliottia_amnigena_S16_bc16__testmultiplegenomes.RAST.CDS.3988 or Lelliottia_amnigena_S16_bc16__testmultiplegenomes.RAST.CDS.2165 or Lelliottia_amnigena_S16_bc16__testmultiplegenomes.RAST.CDS.2162

4. RNA transcription
   => RNA transcription  (cytosol)
   Genes: (Lelliottia_amnigena_S16_bc16__testmultiplegenomes.RAST.CDS.2160 or Lelliottia_amnigena_S16_bc16__testmultiplegenomes.RAST.CDS.2161) and Lelliottia_amnigena_S16_bc16__testmultiplegenomes.RAST.CDS.2877 and Lelliottia_amnigena_S16_bc16__testmultiplegenomes.RAST.CDS.3689 and Lelliottia_amnigena_S16_bc16__testmultiplegenomes.RAST.CDS.2397 and (Lelliottia_amnigena_S16_bc16__testmultiplegenomes.RAST.CDS.3873 or Lelliottia_amnigena_S16_bc16__testmultiplegenomes.RAST.CDS.3874 or Lelliottia_amnigena_S16_bc16__testmultiplegenomes.RAST.CDS.3872) and Lelliottia_amnigena_S16_bc16__testmultiplegenomes.RAST.CDS.3126 and (Lelliottia_amnigena_S16_bc16__testmultiplegenomes.RAST.CDS.2161 or Lelliottia_amnigena_S16_bc16__testmultiplegenomes.RAST.CDS.2160) and Lelliottia_amnigena_S16_bc16__testmultiplegenomes.RAST.CDS.3015

Boundary reactions, cytosol, leaves the system: 5-deoxyribose; 5-Methylthio-D-ribose; Hydroquinone; KDO(2)-lipid IV(A) with laurate.

Boundary reactions, cytosol, both ways: 4,5-dihydroxy-2,3-pentanedione; Produced biomass.

Boundary reactions, extracellular space, both ways: 2-Dehydro-3-deoxy-D-gluconate; Acetate; Acetaldehyde; N-acetyl-D-glucosamine; Adenine; Adenosine; Adenosylcobalamin; D-alanine; L-alanine; D-Alanyl-D-alanine; L-arabinose; Arbutin; L-arginine; L-asparagine; L-aspartate; Biotin; butanesulfonate; benzoate; Benzamide; calcium(2+); Cob(I)alamin; Cadmium; cellobiose; L-cysteinylglycine; Citrate; Chloride; Carbon dioxide; Co2+; Cu2+; Cytidine; 2-deoxyadenosine; Deoxycytidine; Deoxyguanosine; Deoxyinosine; Deoxyuridine; ethanesulfonate; Ethanol; Fe2+; Fe3+; Ferrichrome; Formate; D-Fructose; L-Fucose 1-phosphate; Fumarate; D-Glucose 6-phosphate; D-Galactose; D-Galactonate; galactitol; D-Galacturonate; D-Glucosamine; glycolaldehyde; D-glucose; D-gluconate; D-glucarate(2-); D-glucuronate; L-glutamine; L-glutamate; Glycine; glycine betaine; Glycerol; Glycerol 3-phosphate; Gly-Cys; Guanosine; Reduced glutathione; proton; Water; Hexadecanoate (n-C16:0); hexanesulfonate; Hg2+; L-histidine; Hypoxanthine; L-isoleucine; Inosine; Isethionic acid; potassium; D-lactate; L-lactate; Lactose; L-leucine; L-lysine; D-Malate; L-malate; Maltose; Maltohexaose; maltotriose; D-Mannose; D-Mannose 6-phosphate; mannotriose (beta-1,4); D-Methionine; L-methionine; L-methionine-R-sulfoxide; L-Methionine Sulfoxide; magnesium; Mn2+; D-Mannitol; methanesulfonate; Sodium; Ammonium; nickel; NMN; Nitrite; Nitrate; O2; octadecanoate (n-C18:0); Ornithine; Lead; L-phenylalanine; Protoheme; hydrogenphosphate; (R)-Pantothenate; Diphosphate; Phenylpropanoate; Phosphonate; L-proline; Putrescine; Pyruvate; D-ribose; L-Rhamnose; Salicin; D-glucitol; D-serine; L-serine; Siroheme; Shikimate; sulfate; Spermidine; Stachyose; Succinate; Sucrose; sulfoacetate; Thiamin; L-threonine; Thymine; Thymidine; Trehalose; L-tryptophan; thiosulfate(2-); tetradecanoate (n-C14:0); L-tyrosine; uracil; Uridine; L-valine; Xanthine; aldehydo-D-xylose; Zinc.